Methionine biosynthesis in Humibacter BT305

Genome GCA_003347035.1 (Actinomycetota); 6 of 10 orthologous groups present.

- ThrA, Homoserine dehydrogenase (COG0460; EC 1.1.1.3): DVJ78_10525 (AXH35778.1, 443 aa)
  (1) L-homoserine + NAD(+) = L-aspartate 4-semialdehyde + NADH + H(+). (2) L-homoserine + NADP(+) = L-aspartate 4-semialdehyde + NADPH + H(+)
- MetC, Cystathionine gamma-synthase (COG0626; EC 2.5.1.48): DVJ78_06715 (AXH35136.1, 384 aa)
  O-succinyl-L-homoserine + L-cysteine = L,L-cystathionine + succinate + H(+)
- MET2, Homoserine O-acetyltransferase (COG2021; EC 2.3.1.31): DVJ78_10405 (AXH35758.1, 403 aa)
  L-homoserine + acetyl-CoA = O-acetyl-L-homoserine + CoA
- MET17, O-acetylhomoserine sulfhydrylase (COG2873; EC 2.5.1.49): DVJ78_10410 (AXH35759.1, 441 aa), DVJ78_12720 (AXH37331.1, 435 aa), DVJ78_13705 (AXH36337.1, 436 aa)
  O-acetyl-L-homoserine + methanethiol = L-methionine + acetate + H(+)
- MetE, Methionine synthase II (cobalamin-independent) (COG0620; EC 2.1.1.14): DVJ78_01385 (AXH34255.1, 342 aa)
  5-methyltetrahydropteroyltri-L-glutamate + L-homocysteine = tetrahydropteroyltri-L-glutamate + L-methionine
- MetK, S-adenosylmethionine synthetase (COG0192; EC 2.5.1.6): DVJ78_11535 (AXH35955.1, 402 aa)
  L-methionine + ATP + H2O = S-adenosyl-L-methionine + phosphate + diphosphate
Not found in this genome: MetA (COG1897), MetH1 (COG0646), MetH2 (COG1410), MetK2 (COG1812)
